Alternate Carbon Metabolism in Epibacterium ulvae U95
Subsystem of EMBL GEMs Epibacterium ulvae U95, a genome-scale metabolic model of Epibacterium ulvae U95. It holds 84 reactions and 74 genes.
The model file names no subsystems; reactions are grouped by the subsystem or pathway that their identifiers have in BiGG, VMH, KEGG or MetaCyc, so a group may be only a fragment of its pathway.

- H+ + NADH + 2-Dehydro-D-gluconate -> D-Gluconate + NAD+ in the cytosol. 2-dehydro-D-gluconate reductase (NADH), encoded by WP_090216898.1.
- 5-Dehydro-D-gluconate + H+ + NADPH <-> D-Gluconate + NADP+ in the cytosol. 5-dehydro-D-gluconate reductase (EC 1.1.1.69), encoded by WP_090219537.1.
- H+ + NADPH + 2-Dehydro-D-gluconate -> D-Gluconate + NADP+ in the cytosol. 2-dehydro-D-gluconate reductase (NADPH) (EC 1.1.1.215), encoded by WP_090216898.1.
- D-Ribulose 5-phosphate <-> D-Arabinose 5-phosphate in the cytosol. Arabinose-5-phosphate isomerase (EC 5.3.1.13), encoded by WP_090220859.1.
- N-acetylmuramate 6-phosphate + H2O -> N-Acetyl-D-glucosamine 6-phosphate + D-Lactate in the cytosol. N-acetylmuramate 6-phosphate hydrolase (EC 4.2.1.126), no gene assigned.
- N-Acetyl-D-glucosamine 6-phosphate + H2O -> Acetate + D-Glucosamine 6-phosphate in the cytosol. N-acetylglucosamine-6-phosphate deacetylase (EC 3.5.1.25), encoded by WP_090220192.1.
- Adenosine + H2O -> Adenine + D-Ribose in the cytosol. Adenosine hydrolase (EC 3.2.2.8), encoded by WP_090218684.1.
- ATP + D-Ribose -> ADP + H+ + Alpha-D-Ribose 5-phosphate in the cytosol. Ribokinase (EC 2.7.1.15), encoded by WP_090217288.1 or WP_090220898.1.
- Alpha-D-Ribose 1-phosphate <-> Alpha-D-Ribose 5-phosphate in the cytosol. Phosphopentomutase (EC 5.4.2, 5.4.2.2, 5.4.2.7), encoded by WP_090216634.1 or WP_090220964.1.
- D-Glyceraldehyde + H+ + NADH <-> Glycerol + NAD+ in the cytosol. Alcohol dehydrogenase (glycerol) (EC 1.1.1.72), encoded by WP_090215738.1 or WP_090218284.1.
- Glycerol + NAD+ -> Dihydroxyacetone + H+ + NADH in the cytosol. Glycerol dehydrogenase (EC 1.1.1.6), encoded by WP_090219296.1.
- ATP + Glycerol -> ADP + Glycerol 3-phosphate + H+ in the cytosol. Glycerol kinase (EC 2.7.1.30), encoded by WP_090221294.1.
- Glycerol 3-phosphate + NADP+ <-> Dihydroxyacetone phosphate + H+ + NADPH in the cytosol. Glycerol-3-phosphate dehydrogenase (NADP) (EC 1.1.1.94), encoded by WP_090220941.1.
- NAD+ + Butanol <-> Butanal + H+ + NADH in the cytosol. Alcohol dehydrogenase (butanol) (EC 1.1.1, 1.1.1.-), encoded by WP_090218284.1.
- Butanal + H2O + NAD+ -> Butyrate (n-C4:0) + 2 H+ + NADH in the cytosol. Aldehyde dehydrogenase (butanal, NAD), encoded by WP_090219139.1.
- H2O + NAD+ + Phenylacetaldehyde <-> 2 H+ + NADH + Phenylacetic acid in the cytosol. Aldehyde dehydrogenase (phenylacetaldehyde, NAD) (EC 1.2.1.5), encoded by WP_090218282.1 or WP_090221318.1.
- H2O + NADP+ + Propanal -> 2 H+ + NADPH + Propionate (n-C3:0) in the cytosol. Aldehyde dehydrogenase (propanal, NADP), encoded by WP_090219139.1.
- ATP + CoA + Propionate (n-C3:0) -> ADP + Phosphate + Propanoyl-CoA in the cytosol. Acetate-CoA ligase (ADP-forming) (EC 6.2.1.13), encoded by WP_090216759.1.
- H2O + Oxaloacetate + Propanoyl-CoA -> 2-Methylcitrate + CoA + H+ in the cytosol. 2-methylcitrate synthase (EC 2.3.3.5), no gene assigned.
- 2-Methylcitrate -> Cis-2-Methylaconitate + H2O in the cytosol. 2-methylcitrate dehydratase (EC 4.2.1.79), no gene assigned.
- Cis-2-Methylaconitate + H2O <-> Methylisocitrate in the cytosol. 2-methylisocitrate dehydratase (EC 4.2.1.99), encoded by WP_090216847.1 or WP_090216871.1 or WP_090220673.1.
- Methylisocitrate <-> Pyruvate + Succinate in the cytosol. Methylisocitrate lyase (EC 4.1.3.30), encoded by WP_090216874.1.
- 2-Dehydro-3-deoxy-D-galactonate 6-phosphate <-> Glyceraldehyde 3-phosphate + Pyruvate in the cytosol. 2-dehydro-3-deoxy-6-phosphogalactonate aldolase (EC 4.1.2.55), encoded by WP_090214752.1.
- 2-Oxobutanoate + CoA + Ferredoxin (oxidized form 4:2) <-> CO2 + H+ + Propanoyl-CoA + Ferredoxin (reduced form 4:2) in the cytosol. Pyruvate synthase, no gene assigned.
- (S)-3-Methyl-2-oxopentanoate + CoA + Ferredoxin (oxidized form 4:2) <-> CO2 + H+ + 2-Methylbutanoyl-CoA + Ferredoxin (reduced form 4:2) in the cytosol. 3-methyl-2-oxopentanoate dehydrogenase (ferredoxin), no gene assigned.
- Phosphate + Propanoyl-CoA -> CoA + Propanoyl phosphate in the cytosol. Phosphate acetyltransferase (EC 2.3.1.8), encoded by WP_090220037.1.
- ADP + Propanoyl phosphate <-> ATP + Propionate (n-C3:0) in the cytosol. Propionate kinase (EC 2.7.2.15), no gene assigned.
- Allantoate + 2 H+ + 2 H2O -> CO2 + 2 Ammonium + (-)-Ureidoglycolate in the cytosol. Allantoate amidohydrolase (EC 3.5.3.9), no gene assigned.
- D Arabinose <-> D-Ribulose in the cytosol. L-fucose isomerase (EC 5.3.1.3), encoded by WP_090220900.1.
- H2O + Cyclic diguanosine monophosphate -> H+ + 5-Phosphoguanylyl(3->5)guanosine in the cytosol. 3,5-cyclic-nucleotide phosphodiesterase, encoded by WP_090217315.1 or WP_090217377.1 or WP_090217480.1 or WP_090219808.1 or WP_090221221.1.
- Cytidine + H2O -> Cytosine + D-Ribose in the cytosol. Cytidine hydrolase (EC 3.2.2.8), encoded by WP_090218684.1.
- ATP + Deoxyribose -> 2-Deoxy-D-ribose 5-phosphate + ADP + H+ in the cytosol. Deoxyribokinase (EC 2.7.1.15), encoded by WP_090217288.1 or WP_090220898.1.
- 2-Deoxy-D-ribose 5-phosphate -> Acetaldehyde + Glyceraldehyde 3-phosphate in the cytosol. Deoxyribose-phosphate aldolase (EC 4.1.2.4), encoded by WP_090219143.1.
- Acetaldehyde + H2O + NAD+ -> Acetate + 2 H+ + NADH in the cytosol. Aldehyde dehydrogenase (acetaldehyde, NAD) (EC 1.2.1.5), encoded by WP_090217754.1 or WP_090218033.1 or WP_090219139.1 or WP_090219596.1 or WP_090221318.1.
- Acetaldehyde + H2O + NADP+ -> Acetate + 2 H+ + NADPH in the cytosol. Aldehyde dehydrogenase (acetaldehyde, NADP) (EC 1.2.1.5), encoded by WP_090219139.1.
- 2-Deoxy-D-ribose 1-phosphate <-> 2-Deoxy-D-ribose 5-phosphate in the cytosol. Phosphopentomutase 2 (deoxyribose) (EC 5.4.2.7), encoded by WP_090216634.1.
- Formyl-CoA + Oxalate <-> Formate + Oxalyl-CoA in the cytosol. Formyl-CoA Transferase (EC 2.8.3.16), encoded by WP_090216692.1.
- Glycerol 2-phosphate + H2O -> Glycerol + Phosphate in the cytosol. Glycerol-2-phosphate phosphatase (EC 3.1.3.19), encoded by WP_090216614.1.
- D-Galactarate -> 5-Dehydro-4-deoxy-D-glucarate + H2O in the cytosol. Galactarate dehydratase (EC 4.2.1.42), encoded by WP_090217005.1.
- 5-Dehydro-4-deoxy-D-glucarate -> 2-Hydroxy-3-oxopropanoate + Pyruvate in the cytosol. 5-dehydro-4-deoxyglucarate aldolase (EC 4.1.2.20), no gene assigned.
- Hydroxypyruvate <-> 2-Hydroxy-3-oxopropanoate in the cytosol. Hydroxypyruvate isomerase (EC 5.3.1.22), encoded by WP_090219193.1.
- 2-Hydroxy-3-oxopropanoate + H+ + NADH <-> (R)-Glycerate + NAD+ in the cytosol. Tartronate semialdehyde reductase (EC 1.1.1.60), encoded by WP_090217616.1 or WP_090221319.1.
- D-Galactonate -> 2-Dehydro-3-deoxy-D-galactonate + H2O in the cytosol. Galactonate dehydratase (EC 4.2.1.6), encoded by WP_090214752.1 or WP_090218218.1.
- 2-Dehydro-3-deoxy-D-galactonate + ATP -> 2-Dehydro-3-deoxy-D-galactonate 6-phosphate + ADP + H+ in the cytosol. 2-dehydro-3-deoxygalactonokinase (EC 2.7.1.58), encoded by WP_090220466.1.
- H2O + Melibiose -> D-Galactose + D-Glucose in the cytosol. A-galactosidase (melibiose) (EC 3.2.1.22), encoded by WP_090214746.1 or WP_090219491.1.
- ATP + D-Galactose <-> ADP + Alpha-D-Galactose 1-phosphate + H+ in the cytosol. Galactokinase (EC 2.7.1.6), no gene assigned.
- Alpha-D-Galactose 1-phosphate + UDPglucose <-> D-Glucose 1-phosphate + UDPgalactose in the cytosol. UDPglucose--hexose-1-phosphate uridylyltransferase (EC 2.7.7.12), no gene assigned.
- D-Glucose 1-phosphate <-> D-Glucose 6-phosphate in the cytosol. Phosphoglucomutase (EC 5.4.2.5), encoded by WP_090221195.1.
- UDPglucose <-> UDPgalactose in the cytosol. UDPglucose 4-epimerase (EC 5.1.3.2), encoded by WP_090220209.1 or WP_090220865.1.
- D-Glucuronate <-> D-Fructuronate in the cytosol. Glucuronate isomerase (D-glucuronate) (EC 5.3.1.12), encoded by WP_090219495.1.
- D-Mannonate + NAD+ <-> D-Fructuronate + H+ + NADH in the cytosol. Mannonate oxidoreductase (EC 1.1.1.57), encoded by WP_090219493.1.
- D-Galacturonate <-> D-Tagaturonate in the cytosol. Glucuronate isomerase (D-galacturonate) (EC 5.3.1.12), encoded by WP_090219495.1.
- H+ + Hydroxypyruvate + NADH -> (R)-Glycerate + NAD+ in the cytosol. Hydroxypyruvate reductase (NADH) (EC 1.1.1.81), encoded by WP_090215381.1 or WP_090216898.1 or WP_090220091.1 or WP_090220242.1.
- H+ + Hydroxypyruvate + NADPH -> (R)-Glycerate + NADP+ in the cytosol. Hydroxypyruvate reductase (NADPH) (EC 1.1.1.81), encoded by WP_090216898.1 or WP_090220091.1.
- Acetyl-CoA + Hexanoate (n-C6:0) -> Acetate + Hexanoyl-CoA (n-C6:0CoA) in the cytosol. Acetyl-CoA:hexanoate-CoA transferase (EC 2.8.3.8), no gene assigned.
- Myo-Inositol + NADP+ <-> H+ + NADPH + 2-Inosose in the cytosol. Ketoinositol reductase, encoded by WP_090219852.1.
- H2O + Lactose -> D-Galactose + D-Glucose in the cytosol. B-galactosidase (EC 3.2.1.23), encoded by WP_090214759.1.
- H2O + L-Lactaldehyde + NAD+ -> 2 H+ + L-Lactate + NADH in the cytosol. Lactaldehyde dehydrogenase (EC 1.2.1.22), encoded by WP_090215738.1 or WP_090218146.1 or WP_090219139.1 or WP_090221318.1.
- D-Malate + NAD+ -> CO2 + NADH + Pyruvate in the cytosol. Malate decarboxylating oxidoreductase (decarboxylating) (EC 1.1.1.83), encoded by WP_090220500.1.
- H2O + Maltoheptaose -> D-Glucose + Maltohexaose in the cytosol. Maltodextrin glucosidase (maltoheptaose) (EC 3.2.1.20), encoded by WP_090219491.1 or WP_090220960.1.
- H2O + Maltohexaose -> D-Glucose + Maltopentaose in the cytosol. Maltodextrin glucosidase (maltohexaose) (EC 3.2.1.20), encoded by WP_090219491.1 or WP_090220960.1.
- H2O + Maltopentaose -> D-Glucose + Maltotetraose in the cytosol. Maltodextrin glucosidase (maltopentaose) (EC 3.2.1.74), encoded by WP_090219491.1 or WP_090220960.1.
- H2O + Maltotetraose -> D-Glucose + Maltotriose in the cytosol. Maltodextrin glucosidase (maltotetraose), encoded by WP_090219491.1 or WP_090220960.1.
- H2O + Maltotriose -> D-Glucose + Maltose in the cytosol. Maltodextrin glucosidase (maltotriose) (EC 3.2.1.20), encoded by WP_090219491.1 or WP_090220960.1.
- Succinyl-CoA -> (S)-Methylmalonyl-CoA in the cytosol. Methylmalonyl-CoA mutase, encoded by WP_090216513.1.
- H+ + (S)-Methylmalonyl-CoA -> CO2 + Propanoyl-CoA in the cytosol. Methylmalonyl-CoA decarboxylase (EC 4.1.1.9), no gene assigned.
- (R)-Methylmalonyl-CoA <-> (S)-Methylmalonyl-CoA in the cytosol. Methylmalonyl-CoA epimerase (EC 5.1.99.1), encoded by WP_090215957.1.
- Succinyl-CoA -> (R)-Methylmalonyl-CoA in the cytosol. Methylmalonyl-CoA mutase (EC 5.4.99.2), encoded by WP_090216513.1.
- D-Mannonate -> 2-Dehydro-3-deoxy-D-gluconate + H2O in the cytosol. D-mannonate hydrolyase (EC 4.2.1.8), encoded by WP_090220516.1.
- 2-Dehydro-3-deoxy-D-gluconate + ATP -> 2-Dehydro-3-deoxy-D-gluconate 6-phosphate + ADP + H+ in the cytosol. 2-dehydro-3-deoxygluconokinase (EC 2.7.1.45), encoded by WP_090218217.1.
- 2-Phosphoglycolate + H2O -> Glycolate + Phosphate in the cytosol. Phosphoglycolate phosphatase (EC 3.1.3.18), encoded by WP_090218761.1 or WP_090219805.1 or WP_090219986.1 or WP_090221195.1.
- Glycolate + Ubiquinone-8 -> Glyoxylate + Ubiquinol-8 in the cytosol. Glycolate oxidase, encoded by (WP_090219919.1 and WP_090219921.1) or (WP_090219919.1 and WP_090219921.1 and WP_090219924.1).
- Glycolate + Menaquinone 8 -> Glyoxylate + Menaquinol 8 in the cytosol. Glycolate oxidase, encoded by (WP_090219919.1 and WP_090219921.1) or (WP_090219919.1 and WP_090219921.1 and WP_090219924.1).
- 2-Demethylmenaquinone 8 + Glycolate -> 2-Demethylmenaquinol 8 + Glyoxylate in the cytosol. Glycolate oxidase, encoded by (WP_090219919.1 and WP_090219921.1) or (WP_090219919.1 and WP_090219921.1 and WP_090219924.1).
- D-Mannose 1-phosphate <-> D-Mannose 6-phosphate in the cytosol. Phosphomannomutase (EC 5.4.2.8), encoded by WP_090220858.1 or WP_090220948.1.
- D-Mannose 6-phosphate <-> D-Fructose 6-phosphate in the cytosol. Mannose-6-phosphate isomerase (EC 5.3.1.8), encoded by WP_090219358.1.
- H2O + Sucrose -> D-Fructose + D-Glucose in the cytosol. Sucrose hydrolyzing enzyme (EC 3.2.1.48), encoded by WP_090220960.1.
- ATP + D-Fructose -> ADP + D-Fructose 6-phosphate + H+ in the cytosol. Hexokinase (D-fructose:ATP) (EC 2.7.1.4), encoded by WP_090218564.1.
- H2O + Trehalose -> 2 D-Glucose in the cytosol. Alpha,alpha-trehalase (EC 3.2.1.28), no gene assigned.
- H2O + Uridine -> D-Ribose + Uracil in the cytosol. Uridine hydrolase (EC 3.2.2.3), encoded by WP_090218684.1.
- Gamma-glutamyl-gamma-butyraldehyde + H2O + NADP+ <-> Gamma-glutamyl-gamma aminobutyric acid + 2 H+ + NADPH in the cytosol. Gamma-glutamyl-gamma aminobutyric acid dehydrogenase (EC 1.2.1.-), encoded by WP_090221318.1.
- Gamma-glutamyl-gamma aminobutyric acid + H2O -> 4-Aminobutanoate + L-Glutamate in the cytosol. Gamma-glutamyl-gamma-aminobutyric acid hydrolase (EC 3.5.1.94), encoded by WP_090218437.1.
- ATP + L-Glutamate + Putrescine -> ADP + Gamma-glutamyl-putrescine + H+ + Phosphate in the cytosol. Gamma glutamyl putrescine synthase (EC 6.3.1.11), encoded by WP_090216938.1.
- Gamma-glutamyl-putrescine + H2O + O2 -> Gamma-glutamyl-gamma-butyraldehyde + Hydrogen peroxide + Ammonium in the cytosol. Gamma glutamyl putrescine oxidase, encoded by WP_090214577.1.

Genes: WP_090216898.1, WP_090219537.1, WP_090220859.1, WP_090216759.1, WP_090218684.1, WP_090220192.1, WP_090215738.1, WP_090218284.1, WP_090218282.1, WP_090221318.1, WP_090217754.1, WP_090218033.1, WP_090219139.1, WP_090219596.1, WP_090220900.1, WP_090217315.1, WP_090217377.1, WP_090217480.1, WP_090219808.1, WP_090221221.1, WP_090220466.1, WP_090218217.1, WP_090214752.1, WP_090217288.1, WP_090220898.1, WP_090219143.1, WP_090216692.1, WP_090216614.1, WP_090220941.1, WP_090217005.1, WP_090218218.1, WP_090214746.1, WP_090219491.1, WP_090218437.1, WP_090214577.1, WP_090216938.1, WP_090219296.1, WP_090219919.1, WP_090219921.1, WP_090219924.1, WP_090221294.1, WP_090219495.1, WP_090218564.1, WP_090219193.1, WP_090215381.1, WP_090220091.1, WP_090220242.1, WP_090219852.1, WP_090214759.1, WP_090218146.1, WP_090220500.1, WP_090219358.1, WP_090219493.1, WP_090216874.1, WP_090216847.1, WP_090216871.1, WP_090220673.1, WP_090220960.1, WP_090215957.1, WP_090216513.1, WP_090220516.1, WP_090218761.1, WP_090219805.1, WP_090219986.1, WP_090221195.1, WP_090220858.1, WP_090220948.1, WP_090216634.1, WP_090220964.1, WP_090220037.1, WP_090217616.1, WP_090221319.1, WP_090220209.1, WP_090220865.1